Organism: Physcomitrium patens
Source: MapMan bin assignment (PLAZA 5.0)

Monolignol biosynthesis (14):
LOC112273395 LOC112274454 LOC112275074 LOC112276043 LOC112277016 LOC112277037 LOC112283751 LOC112284247 LOC112284784 LOC112285125 LOC112286001 LOC112291798 LOC112294973 LOC112295627

MapMan bin: Cell wall organisation > lignin
Identifier: 21.6
Parent bin: Cell wall organisation
Child terms with annotated genes: Cell wall organisation > lignin > monolignol biosynthesis (14)
